Pathway: Viral life cycle - HIV-1 - Candidatus Reidiella endopervernicosa
KEGG pathway rev03250
Organism: Candidatus Reidiella endopervernicosa (Prokaryotes > Bacteria > other Gammaproteobacteria > Reidiella)
Projected from a reference pathway through KEGG orthologs, so not all of it need apply to this organism.
Class: Genetic Information Processing > Information processing in viruses

[Genes]
- HUE57_02420: peptidylprolyl isomerase [K03767; EC 5.2.1.8]
